Carbapenem biosynthesis - Streptococcus milleri
KEGG pathway smie00332
Organism: Streptococcus milleri (Prokaryotes > Bacteria > Bacilli > Streptococcus)
Genes are placed on KEGG's reference pathway by orthology. The organism may not use every step.
Class: Metabolism > Biosynthesis of other secondary metabolites

Reactions:
* L-Glutamate => L-Glutamyl 5-phosphate. ATP + L-Glutamate <=> ADP + L-Glutamyl 5-phosphate (R00239, EC 2.7.2.11). Catalysed by glutamate 5-kinase: proB (NCTC11169_00735).
* L-Glutamyl 5-phosphate => L-Glutamate 5-semialdehyde. L-Glutamate 5-semialdehyde + Orthophosphate + NADP+ <=> L-Glutamyl 5-phosphate + NADPH + H+ (R03313, EC 1.2.1.41). Catalysed by glutamate-5-semialdehyde dehydrogenase: proA (NCTC11169_00736).
